XMP biosynthesis via de novo pathway in Pseudoalteromonas amylolytica

Class: Purine metabolism. Proteins placed by automatic annotation (unreviewed entries).

Sub-pathway: XMP from IMP
Step 1 of 1: IMP dehydrogenase (EC 1.1.1.205). Genes: guaB (BET10_13340, A0A1S1MT49)
  IMP + NAD(+) + H2O = XMP + NADH + H(+) [RHEA:11708]
